One subsystem of Gut microbiome atlas model msp_0587, a genome-scale metabolic model of unclassified Fusobacterium (metagenomic species pangenome msp_0587): 14 reactions.
The model file names no subsystems; reactions are grouped by the subsystem or pathway that their identifiers have in BiGG, VMH, KEGG or MetaCyc, so a group may be only a fragment of its pathway.

1. alpha,alpha-Trehalose-6-phosphate phosphoglucohydrolase, EC 3.2.1.122, 3.2.1.93
   H2O + Trehalose 6-phosphate => D-Glucose + D-glucose-6-phosphate  (cytosol)

2. Amylomaltase (maltotriose), EC 2.4.1.25
   Maltose + Amylotriose <=> D-Glucose + Maltotetraose  (cytosol)

3. Amylomaltase (maltotetraose), EC 2.4.1.25
   Maltose + Maltotetraose <=> D-Glucose + Maltopentaose  (cytosol)

4. Amylomaltase (maltopentaose), EC 2.4.1.25
   Maltose + Maltopentaose <=> D-Glucose + Maltohexaose  (cytosol)

5. UDP-D-glucuronate carboxy-lyase, EC 4.1.1.35
   H+ + UDPglucuronate <=> CO2 + UDP-xylose  (cytosol)

6. UDPglucuronate 4-epimerase, EC 5.1.3.6
   UDPglucuronate <=> UDPgalacturonate  (cytosol)

7. beta-D-Glucose 1-phosphate 1,6-phosphomutase, EC 5.4.2.6
   beta-D-Glucose 1-phosphate <=> beta-D-Glucose 6-phosphate  (cytosol)

8. 1,4-alpha-D-Glucan:orthophosphate alpha-D-glucosyltransferase, EC 2.4.1.1
   Phosphate + H+ + Starch <=> Glucose-1-phosphate + Amylose  (cytosol)

9. ATP:alpha-D-glucose-1-phosphate adenyltransferase, EC 2.7.7.27
   ATP + Glucose-1-phosphate <=> PPi + ADPglucose  (cytosol)

10. Cyclomaltodextrin dextrin-hydrolase (decyclizing), EC 3.2.1.54
   H2O + Cyclomaltodextrin => Maltodextrin  (cytosol)

11. 1,4-alpha-D-Glucan maltohydrolase, EC 3.2.1.2
   Starch => 4 D-Glucose + Maltose  (cytosol)

12. alpha-D-Glucoside glucohydrolase, EC 3.2.1.20
   H2O + Maltose => 2 D-Glucose  (cytosol)

13. Protein-N(pai)-phosphohistidine:sugar N(pai)-phosphotransferase, EC 2.7.1.69
   H+ + Maltose + Protein N-pros-phosphohistidine => maltose-6-phosphate + Protein histidine  (cytosol)

14. Maltose-6'-phosphate 6-phosphoglucohydrolase, EC 3.2.1.122
   H2O + maltose-6-phosphate => D-Glucose + D-glucose-6-phosphate  (cytosol)

Subsystem: Starch and sucrose metabolism